Peroxisome - Actinokineospora sp. UTMC 2448
KEGG pathway actu04146
Organism: Actinokineospora sp. UTMC 2448 (Prokaryotes > Bacteria > Actinomycetota > Actinokineospora)
Derived from the reference map by orthology, which does not show that the pathway is active here.
Class: Cellular Processes > Transport and catabolism

Genes
bbsE (Actkin_04572): Succinyl-CoA:(R)-benzylsuccinate CoA-transferase subunit BbsE [K01796; EC 5.1.99.4]
mmgC_8 (Actkin_04713): Acyl-CoA dehydrogenase [K00232; EC 1.3.3.6]
Actkin_00551: Long-chain-fatty-acid--CoA ligase FadD15 [K01897; EC 6.2.1.3]
Actkin_01584: Long-chain-fatty-acid--CoA ligase FadD15 [K01897; EC 6.2.1.3]
lcfB_1 (Actkin_02354): Long-chain-fatty-acid--CoA ligase [K01897; EC 6.2.1.3]
Actkin_03608: Long-chain-fatty-acid--CoA ligase FadD15 [K01897; EC 6.2.1.3]
fadD_1 (Actkin_03623): Long-chain-fatty-acid--CoA ligase [K01897; EC 6.2.1.3]
lcfB_6 (Actkin_06077): Long-chain-fatty-acid--CoA ligase [K01897; EC 6.2.1.3]
nudC_1 (Actkin_00918): NADH pyrophosphatase [K03426; EC 3.6.1.22]
nudC_3 (Actkin_03675): NADH pyrophosphatase [K03426; EC 3.6.1.22]
Actkin_00794: Choline/Carnitine o-acyltransferase [K00624; EC 2.3.1.7]
Actkin_00537: putative FAD-linked oxidoreductase [K00803; EC 2.5.1.26]
pucG (Actkin_01999): Purine catabolism protein PucG [K00830; EC 2.6.1.44, 2.6.1.45, 2.6.1.51]
icd (Actkin_05793): Isocitrate dehydrogenase [NADP] [K00031; EC 1.1.1.42]
yngG (Actkin_05650): Hydroxymethylglutaryl-CoA lyase YngG [K01640; EC 4.1.3.4]
katA (Actkin_03567): Catalase [K03781; EC 1.11.1.6]
Actkin_04498: Copper/zinc superoxide dismutase (SODC) [K04565; EC 1.15.1.1]
sodB (Actkin_00506): Superoxide dismutase [Fe] [K04564; EC 1.15.1.1]
